Pathway: Nitrogen metabolism - Bacillus cytotoxicus
KEGG pathway bcy00910
Organism: Bacillus cytotoxicus (Prokaryotes > Bacteria > Bacilli > Bacillus)
The steps and any description are KEGG's general ones. This genome's genes are matched to them by orthology.
Class: Metabolism > Energy metabolism

The biological process of the nitrogen cycle is a complex interplay among different microorganisms catalyzing different reactions, where nitrogen is found in various oxidation states ranging from +5 in nitrate to -3 in ammonia. The core nitrogen cycle involves four reduction pathways and two oxidation pathways. Nitrogen fixation is the process of reducing atmospheric molecular nitrogen to ammonia, a biologically useful reduced form incorporated into amino acids and other vital compounds. The ability of fixing atmospheric nitrogen by the nitrogenase enzyme complex is present in restricted prokaryotes (diazotrophs). The other reduction pathways are assimilatory nitrate reduction and dissimilatory nitrate reduction both for conversion to ammonia, and denitrification. Denitrification is a respiration in which nitrate or nitrite is reduced as a terminal electron acceptor under low oxygen or anoxic conditions, producing gaseous nitrogen compounds (N2, NO and N2O) to the atmosphere. The two oxidation pathways are nitrification and anaerobic ammonium oxidation (anammox). Nitrification is the oxidation of ammonia (NH3) with oxygen into nitrite followed by the oxidation of nitrite into nitrate. The first step is performed by ammonia-oxidizing microorganisms (e.g., Nitrosomonas and Nitrosococcus) and the second step by nitrite-oxidizing microorganisms (e.g., Nitrobacter). Anammox is a biochemical process of oxidizing ammonium (NH4+) into dinitrogen gas (N2) using nitrite as an electron acceptor. It occurs in the anammoxosome, a membrane bound compartment inside the cytoplasm, of anammox bacteria (e.g., Planctomycetes).

Assimilatory nitrate reduction, nitrate => ammonia (module M00531, partly present)
1. Nitrate <=> Nitrite. Nitrite + Acceptor + H2O <=> Nitrate + Reduced acceptor (R00798, EC 1.7.99.-). Catalysed by nitrate reductase / nitrite oxidoreductase, alpha subunit: Bcer98_3399; nitrate reductase / nitrite oxidoreductase, beta subunit: Bcer98_3400; nitrate reductase gamma subunit: Bcer98_3402.
2. Nitrite => Ammonia. Ammonia + 2 H2O + 6 Oxidized ferredoxin <=> Nitrite + 6 Reduced ferredoxin + 6 H+ (R00790, EC 1.7.7.1). Catalysed by ferredoxin-nitrite reductase: Bcer98_1146. Alternatively: Ammonia + 3 NAD+ + 2 H2O <=> Nitrite + 3 NADH + 3 H+ (R00787, EC 1.7.1.4). Catalysed by nitrite reductase [NAD(P)H] small subunit: Bcer98_0207; nitrite reductase [NAD(P)H] large subunit: Bcer98_0208. Alternatively: Ammonia + 3 NADP+ + 2 H2O <=> Nitrite + 3 NADPH + 3 H+ (R00789, EC 1.7.1.4). Catalysed by nitrite reductase [NAD(P)H] small subunit: Bcer98_0207; nitrite reductase [NAD(P)H] large subunit: Bcer98_0208.

Further reactions
Nitrate => Nitrite. Nitrate + Hydroquinone <=> Nitrite + Quinone + H2O (R09497, EC 1.7.5.1). Catalysed by nitrate reductase / nitrite oxidoreductase, alpha subunit: Bcer98_3399; nitrate reductase / nitrite oxidoreductase, beta subunit: Bcer98_3400; nitrate reductase gamma subunit: Bcer98_3402.
Carbamoyl phosphate => Carbamate. ATP + Carbamate <=> ADP + Carbamoyl phosphate (R01395, EC 2.7.2.2). Catalysed by carbamate kinase: Bcer98_0351.
Ammonia => L-Glutamine. ATP + L-Glutamate + Ammonia <=> ADP + Orthophosphate + L-Glutamine (R00253, EC 6.3.1.2). Catalysed by glutamine synthetase: Bcer98_2381.
L-Glutamate <=> Ammonia. L-Glutamate + NAD+ + H2O <=> 2-Oxoglutarate + Ammonia + NADH + H+ (R00243, EC 1.4.1.2). Catalysed by glutamate dehydrogenase: Bcer98_1214.
L-Glutamate <=> Ammonia. L-Glutamate + NADP+ + H2O <=> 2-Oxoglutarate + Ammonia + NADPH + H+ (R00248, EC 1.4.1.13). Catalysed by glutamate synthase (NADPH) large chain: Bcer98_0452.
L-Glutamine => L-Glutamate. 2 L-Glutamate + NADP+ <=> L-Glutamine + 2-Oxoglutarate + NADPH + H+ (R00114, EC 1.4.1.13). Catalysed by glutamate synthase (NADPH) large chain: Bcer98_0452.
CO2 => HCO3-. HCO3- + H+ <=> CO2 + H2O (R10092, EC 4.2.1.1). Catalysed by carbonic anhydrase: Bcer98_3463.
Hydroxylamine => Ammonia. Ammonia + NAD+ + H2O <=> Hydroxylamine + NADH + H+ (R00143, EC 1.7.99.1). Catalysed by hydroxylamine reductase: Bcer98_1676.
2-Nitropropane => Nitrite. Ethylnitronate + Oxygen + Reduced FMN <=> Acetaldehyde + Nitrite + FMN + H2O (R00025, EC 1.13.12.16). Catalysed by nitronate monooxygenase: Bcer98_1088.

Other genes on the map
Bcer98_3390: major facilitator superfamily MFS_1 [K02575]
